EMBL GEMs Shewanella piezotolerans WP3: Tyrosine, Tryptophan, and Phenylalanine Metabolism
Organism: Shewanella piezotolerans WP3
20 reactions and 20 genes.
The model file names no subsystems; reactions are grouped by the subsystem or pathway that their identifiers have in BiGG, VMH, KEGG or MetaCyc, so a group may be only a fragment of its pathway.

1. 3-deoxy-D-arabino-heptulosonate 7-phosphate synthetase, EC 2.5.1.54
   D-Erythrose 4-phosphate + H2O + Phosphoenolpyruvate → 2-Dehydro-3-deoxy-D-arabino-heptonate 7-phosphate + Phosphate  (cytosol)
   Genes: WP_020911989.1 or WP_020913790.1 or WP_020913962.1

2. 3-dehydroquinate synthase, EC 4.2.3.4
   2-Dehydro-3-deoxy-D-arabino-heptonate 7-phosphate → 3-Dehydroquinate + Phosphate  (cytosol)
   Genes: WP_020912185.1

3. 3-dehydroquinate dehydratase, irreversible, EC 4.2.1.10
   3-Dehydroquinate → 3-Dehydroshikimate + H2O  (cytosol)
   Genes: WP_020914587.1

4. Shikimate dehydrogenase, EC 1.1.1.282
   3-Dehydroshikimate + H+ + NADPH ⇌ NADP+ + Shikimate  (cytosol)
   Genes: WP_044555507.1

5. Shikimate kinase, EC 2.7.1.71
   ATP + Shikimate → ADP + H+ + Shikimate 5-phosphate  (cytosol)
   Genes: WP_044555803.1

6. 3-phosphoshikimate 1-carboxyvinyltransferase, EC 2.5.1.19
   Phosphoenolpyruvate + Shikimate 5-phosphate ⇌ 5-O-(1-Carboxyvinyl)-3-phosphoshikimate + Phosphate  (cytosol)
   Genes: WP_020912587.1

7. Chorismate synthase, EC 4.2.3.5
   5-O-(1-Carboxyvinyl)-3-phosphoshikimate → Chorismate + Phosphate  (cytosol)
   Genes: WP_020913191.1

8. Anthranilate synthase, EC 4.1.3.27
   Chorismate + L-Glutamine → Anthranilate + L-Glutamate + H+ + Pyruvate  (cytosol)
   Genes: WP_020912054.1 and WP_020912056.1

9. Anthranilate phosphoribosyltransferase, EC 2.4.2.18
   Anthranilate + 5-Phospho-alpha-D-ribose 1-diphosphate → Diphosphate + N-(5-Phospho-D-ribosyl)anthranilate  (cytosol)
   Genes: WP_020912054.1

10. Phosphoribosylanthranilate isomerase (irreversible), EC 5.3.1.24
   N-(5-Phospho-D-ribosyl)anthranilate → 1-(2-Carboxyphenylamino)-1-deoxy-D-ribulose 5-phosphate  (cytosol)
   Genes: WP_020912053.1

11. Indole-3-glycerol-phosphate synthase, EC 4.1.1.48
   1-(2-Carboxyphenylamino)-1-deoxy-D-ribulose 5-phosphate + H+ → C'-(3-Indolyl)-glycerol 3-phosphate + CO2 + H2O  (cytosol)
   Genes: WP_020912053.1

12. Tryptophan synthase (indoleglycerol phosphate), EC 4.2.1.20
   C'-(3-Indolyl)-glycerol 3-phosphate + L-Serine → Glyceraldehyde 3-phosphate + H2O + L-Tryptophan  (cytosol)
   Genes: WP_020912051.1 and WP_020912052.1

13. Tryptophan synthase (indoleglycerol phosphate), EC 4.2.1.20
   C'-(3-Indolyl)-glycerol 3-phosphate → Glyceraldehyde 3-phosphate + Indole  (cytosol)
   Genes: WP_020912051.1 and WP_020912052.1

14. Tryptophan synthase (indole), EC 4.2.1.20
   Indole + L-Serine → H2O + L-Tryptophan  (cytosol)
   Genes: WP_020912051.1 and WP_020912052.1

15. Phenylalanine transaminase, EC 2.6.1.9
   2-Oxoglutarate + L-Phenylalanine ⇌ L-Glutamate + Phenylpyruvate  (cytosol)
   Genes: WP_020910577.1 or WP_020912681.1 or WP_044555788.1

16. Tyrosine transaminase, EC 2.6.1.1, 2.6.1.5, 2.6.1.57
   2-Oxoglutarate + L-Tyrosine ⇌ 3-(4-Hydroxyphenyl)pyruvate + L-Glutamate  (cytosol)
   Genes: WP_020912681.1

17. Chorismate mutase, EC 5.4.99.5
   Chorismate → Prephenate  (cytosol)
   Genes: WP_020913784.1 or WP_020913789.1

18. Prephenate dehydrogenase, EC 1.3.1.12
   NAD+ + Prephenate → 3-(4-Hydroxyphenyl)pyruvate + CO2 + NADH  (cytosol)
   Genes: WP_020913789.1

19. Prephenate dehydratase, EC 4.2.1.91
   H+ + Prephenate → CO2 + H2O + Phenylpyruvate  (cytosol)
   Genes: WP_020913784.1

20. Indole 3 pyruvate decarboxylase, EC 4.1.1.74
   H+ + Indolepyruvate ⇌ CO2 + Indole 3 acetaldehyde  (cytosol)
   Genes: WP_020910805.1

Genes: WP_020912054.1, WP_020912056.1, WP_020913784.1, WP_020913789.1, WP_020913191.1, WP_020911989.1, WP_020913790.1, WP_020913962.1, WP_020912185.1, WP_020914587.1, WP_020912053.1, WP_020910805.1, WP_020910577.1, WP_020912681.1, WP_044555788.1, WP_020912587.1, WP_044555507.1, WP_044555803.1, WP_020912051.1, WP_020912052.1